EMBL GEMs Geodermatophilus soli DSM 45843: Transport, Inner Membrane
Organism: Geodermatophilus soli DSM 45843
96 reactions and 51 genes.
The model file names no subsystems; reactions are grouped by the subsystem or pathway that their identifiers have in BiGG, VMH, KEGG or MetaCyc, so a group may be only a fragment of its pathway.

1. 1,2 diacylglycerol transport via flipping (periplasm to cytoplasm, n-C12:0)
   1,2-Diacyl-sn-glycerol (didodecanoyl, n-C12:0) [periplasm] => 1,2-Diacyl-sn-glycerol (didodecanoyl, n-C12:0) [cytosol]

2. 1,2 diacylglycerol transport via flipping (periplasm to cytoplasm, n-C14:0)
   1,2-Diacyl-sn-glycerol (ditetradecanoyl, n-C14:0) [periplasm] => 1,2-Diacyl-sn-glycerol (ditetradecanoyl, n-C14:0) [cytosol]

3. 1,2 diacylglycerol transport via flipping (periplasm to cytoplasm, n-C16:0)
   1,2-Diacyl-sn-glycerol (dihexadecanoyl, n-C16:0) [periplasm] => 1,2-Diacyl-sn-glycerol (dihexadecanoyl, n-C16:0) [cytosol]

4. 1,2 diacylglycerol transport via flipping (periplasm to cytoplasm, n-C16:1)
   1,2-Diacyl-sn-glycerol (dihexadec-9-enoyl, n-C16:1) [periplasm] => 1,2-Diacyl-sn-glycerol (dihexadec-9-enoyl, n-C16:1) [cytosol]

5. 1,2 diacylglycerol transport via flipping (periplasm to cytoplasm, n-C18:0)
   1,2-Diacyl-sn-glycerol (dioctadecanoyl, n-C18:0) [periplasm] => 1,2-Diacyl-sn-glycerol (dioctadecanoyl, n-C18:0) [cytosol]

6. 1,2 diacylglycerol transport via flipping (periplasm to cytoplasm, n-C18:1)
   1,2-Diacyl-sn-glycerol (dioctadec-11-enoyl, n-C18:1) [periplasm] => 1,2-Diacyl-sn-glycerol (dioctadec-11-enoyl, n-C18:1) [cytosol]

7. 2-Acyl-sn-glycero-3-phosphoethanolamine (n-C14:1) transporter via facilitated diffusion (periplasm)
   2-Acyl-sn-glycero-3-phosphoethanolamine (n-C14:1) [periplasm] => 2-Acyl-sn-glycero-3-phosphoethanolamine (n-C14:1) [cytosol]

8. 2-Acyl-sn-glycero-3-phosphoethanolamine (n-C16:0) transporter via facilitated diffusion (periplasm)
   2-Acyl-sn-glycero-3-phosphoethanolamine (n-C16:0) [periplasm] => 2-Acyl-sn-glycero-3-phosphoethanolamine (n-C16:0) [cytosol]

9. 2-Acyl-sn-glycero-3-phosphoethanolamine (n-C16:1) transporter via facilitated diffusion (periplasm)
   2-Acyl-sn-glycero-3-phosphoethanolamine (n-C16:1) [periplasm] => 2-Acyl-sn-glycero-3-phosphoethanolamine (n-C16:1) [cytosol]

10. 2-Acyl-sn-glycero-3-phosphoethanolamine (n-C18:0) transporter via facilitated diffusion (periplasm)
   2-Acyl-sn-glycero-3-phosphoethanolamine (n-C18:0) [periplasm] => 2-Acyl-sn-glycero-3-phosphoethanolamine (n-C18:0) [cytosol]

11. 2-Acyl-sn-glycero-3-phosphoethanolamine (n-C18:1) transporter via facilitated diffusion (periplasm)
   2-Acyl-sn-glycero-3-phosphoethanolamine (n-C18:1) [periplasm] => 2-Acyl-sn-glycero-3-phosphoethanolamine (n-C18:1) [cytosol]

12. 2-Acyl-sn-glycero-3-phosphoglycerol (n-C14:0) transporter via facilitated diffusion (periplasm)
   2-Acyl-sn-glycero-3-phosphoglycerol (n-C14:0) [periplasm] => 2-Acyl-sn-glycero-3-phosphoglycerol (n-C14:0) [cytosol]

13. 2-Acyl-sn-glycero-3-phosphoglycerol (n-C14:1) transporter via facilitated diffusion (periplasm)
   2-Acyl-sn-glycero-3-phosphoglycerol (n-C14:1) [periplasm] => 2-Acyl-sn-glycero-3-phosphoglycerol (n-C14:1) [cytosol]

14. 2-Acyl-sn-glycero-3-phosphoglycerol (n-C18:0) transporter via facilitated diffusion (periplasm)
   2-Acyl-sn-glycero-3-phosphoglycerol (n-C18:0) [periplasm] => 2-Acyl-sn-glycero-3-phosphoglycerol (n-C18:0) [cytosol]

15. 2-Acyl-sn-glycero-3-phosphoglycerol (n-C18:1) transporter via facilitated diffusion (periplasm)
   2-Acyl-sn-glycero-3-phosphoglycerol (n-C18:1) [periplasm] => 2-Acyl-sn-glycero-3-phosphoglycerol (n-C18:1) [cytosol]

16. 3OXOADPt LPAREN pp RPAREN
   H+ [periplasm] + 3-Oxoadipate [periplasm] <=> H+ [cytosol] + 3-Oxoadipate [cytosol]
   Genes: WP_091244020.1

17. 4-hydroxybenzoaldehyde transport in via proton symport  (periplasm)
   H+ [periplasm] + 4-Hydroxybenzaldehyde [periplasm] => H+ [cytosol] + 4-Hydroxybenzaldehyde [cytosol]

18. 4 hydroxyphenylacetate transport in via proton symport periplasm
   H+ [periplasm] + 4-Hydroxyphenylacetate [periplasm] => H+ [cytosol] + 4-Hydroxyphenylacetate [cytosol]
   Genes: WP_091247355.1 or WP_091250023.1

19. Acetaldehyde reversible transport (periplasm)
   Acetaldehyde [periplasm] <=> Acetaldehyde [cytosol]
   Genes: none (spontaneous)

20. 2-oxoglutarate reversible transport via symport (periplasm)
   2-Oxoglutarate [periplasm] + H+ [periplasm] <=> 2-Oxoglutarate [cytosol] + H+ [cytosol]
   Genes: WP_091244020.1

21. D-alanyl-D-alanine (DalaDala) transport via ABC system (periplasm)
   ATP [cytosol] + H2O [cytosol] + D-Alanyl-D-alanine [periplasm] => ADP [cytosol] + D-Alanyl-D-alanine [cytosol] + H+ [cytosol] + Phosphate [cytosol]
   Genes: (WP_091237739.1 and WP_091245947.1 and WP_091245949.1 and WP_091245955.1 and WP_091246400.1) or (WP_091239464.1 and WP_091239468.1 and WP_091240571.1 and WP_091241874.1 and WP_091245090.1) or (WP_091240571.1 and WP_091245947.1 and WP_091245949.1 and WP_091245955.1 and WP_091246400.1)

22. Allantoin transport in via proton symport (periplasm)
   Allantoin [periplasm] + H+ [periplasm] <=> Allantoin [cytosol] + H+ [cytosol]
   Genes: WP_091237778.1

23. Arsenite transporter via sodium antiport (periplasm)
   Arsenite [cytosol] + Sodium [periplasm] => Sodium [cytosol] + Arsenite [periplasm]
   Genes: WP_091246445.1

24. L-aspartate transport in via proton symport (periplasm)
   L-Aspartate [periplasm] + H+ [periplasm] => L-Aspartate [cytosol] + H+ [cytosol]
   Genes: WP_091242511.1

25. Benzaldehyde transport in via proton symport (periplasm)
   H+ [periplasm] + Benzaldehyde [periplasm] => H+ [cytosol] + Benzaldehyde [cytosol]

26. L-Cysteinylglycine (Cys-Gly) transport via ABC system (periplasm)
   ATP [cytosol] + H2O [cytosol] + Cys-Gly [periplasm] => ADP [cytosol] + Cys-Gly [cytosol] + H+ [cytosol] + Phosphate [cytosol]
   Genes: (WP_091237739.1 and WP_091245947.1 and WP_091245949.1 and WP_091245955.1 and WP_091246400.1) or (WP_091240571.1 and WP_091245947.1 and WP_091245949.1 and WP_091245955.1 and WP_091246400.1)

27. CITt kt
   Citrate [periplasm] + H+ [periplasm] => Citrate [cytosol] + H+ [cytosol]
   Genes: WP_091241612.1 or WP_091241694.1 or WP_091247090.1

28. CO2 transporter via diffusion (periplasm)
   CO2 [periplasm] <=> CO2 [cytosol]
   Genes: none (spontaneous)

29. D-carnitine outward transport (H+ antiport)
   D-Carnitine [periplasm] + H+ [periplasm] <=> D-Carnitine [cytosol] + H+ [cytosol]
   Genes: WP_091247090.1

30. L-carnitine outward transport (H+ antiport)
   L-Carnitine [periplasm] + H+ [periplasm] <=> L-Carnitine [cytosol] + H+ [cytosol]
   Genes: WP_091247090.1

31. Crotonobetaine transport via ABC system (periplasm)
   ATP [cytosol] + H2O [cytosol] + Crotonobetaine [periplasm] => ADP [cytosol] + Crotonobetaine [cytosol] + H+ [cytosol] + Phosphate [cytosol]

32. Cronobetaine outward transport (H+ antiport)
   Crotonobetaine [periplasm] + H+ [periplasm] <=> Crotonobetaine [cytosol] + H+ [cytosol]
   Genes: WP_091247090.1

33. L-cysteine uptake via ABC system (periplasm), EC 3.6.3.21
   ATP [cytosol] + H2O [cytosol] + L-Cysteine [periplasm] => ADP [cytosol] + L-Cysteine [cytosol] + H+ [cytosol] + Phosphate [cytosol]
   Genes: WP_091239730.1 and WP_091244250.1 and WP_091244253.1

34. D-alanine transport in via proton symport (periplasm)
   D-Alanine [periplasm] + H+ [periplasm] => D-Alanine [cytosol] + H+ [cytosol]

35. Iron (III) transport via ABC system (GTP) (periplasm)
   GTP [cytosol] + H2O [cytosol] + Fe3+ [periplasm] => Fe3+ [cytosol] + GDP [cytosol] + H+ [cytosol] + Phosphate [cytosol]
   Genes: WP_091238341.1

36. Enterochelin transport2 via ABC system periplasm
   ATP [cytosol] + Enterochelin [cytosol] + H2O [cytosol] => ADP [cytosol] + H+ [cytosol] + Phosphate [cytosol] + Enterochelin [periplasm]
   Genes: WP_091248954.1

37. Enterochelin transport (secretion)
   Enterochelin [cytosol] + H+ [periplasm] => H+ [cytosol] + Enterochelin [periplasm]
   Genes: WP_091243919.1

38. Formamide transport
   Formamide [cytosol] <=> Formamide [periplasm]

39. D-galactose transport in via proton symport (periplasm)
   D-Galactose [periplasm] + H+ [periplasm] => D-Galactose [cytosol] + H+ [cytosol]
   Genes: WP_091237941.1

40. D-gluconate transport via proton symport, reversible (periplasm)
   D-Gluconate [periplasm] + H+ [periplasm] <=> D-Gluconate [cytosol] + H+ [cytosol]

41. D-glucose transport in via proton symport (periplasm)
   D-Glucose [periplasm] + H+ [periplasm] => D-Glucose [cytosol] + H+ [cytosol]
   Genes: WP_091237941.1

42. D-glucuronate transport via proton symport, reversible (periplasm)
   D-Glucuronate [periplasm] + H+ [periplasm] <=> D-Glucuronate [cytosol] + H+ [cytosol]
   Genes: WP_091241855.1

43. L-glutamate transport via proton symport, reversible (periplasm)
   L-Glutamate [periplasm] + H+ [periplasm] <=> L-Glutamate [cytosol] + H+ [cytosol]
   Genes: WP_091242511.1

44. Glycine betaine transport via proton symport (periplasm)
   Glycine betaine [periplasm] + H+ [periplasm] => Glycine betaine [cytosol] + H+ [cytosol]
   Genes: WP_091247090.1

45. Glycerol transport via channel (periplasm)
   Glycerol [cytosol] <=> Glycerol [periplasm]
   Genes: none (spontaneous)

46. H2O transport via diffusion (periplasm)
   H2O [periplasm] <=> H2O [cytosol]
   Genes: WP_091247296.1 (can also be spontaneous)

47. Hexanoate transport via proton symport, reversible (periplasm)
   H+ [periplasm] + Hexanoate (n-C6:0) [periplasm] <=> H+ [cytosol] + Hexanoate (n-C6:0) [cytosol]

48. L-histidine transport via ABC system (periplasm), EC 3.6.3.21
   ATP [cytosol] + H2O [cytosol] + L-Histidine [periplasm] => ADP [cytosol] + H+ [cytosol] + L-Histidine [cytosol] + Phosphate [cytosol]
   Genes: WP_091239737.1 and WP_091244250.1

49. ICITt kt
   H+ [periplasm] + Isocitrate [periplasm] <=> H+ [cytosol] + Isocitrate [cytosol]
   Genes: WP_091241612.1 or WP_091241694.1 or WP_091247090.1

50. Lactose transport via proton aniport (periplasm)
   Lactose [cytosol] + H+ [periplasm] => H+ [cytosol] + Lactose [periplasm]
   Genes: WP_091237652.1

51. Phosphatidate transport via ABC system (n-C14:0, periplasm)
   ATP [cytosol] + H2O [cytosol] + 1,2-ditetradecanoyl-sn-glycerol 3-phosphate [cytosol] => ADP [cytosol] + H+ [cytosol] + Phosphate [cytosol] + 1,2-ditetradecanoyl-sn-glycerol 3-phosphate [periplasm]
   Genes: WP_091247947.1

52. Phosphatidate transport via ABC system (n-C16:0, periplasm)
   ATP [cytosol] + H2O [cytosol] + 1,2-dihexadecanoyl-sn-glycerol 3-phosphate [cytosol] => ADP [cytosol] + H+ [cytosol] + Phosphate [cytosol] + 1,2-dihexadecanoyl-sn-glycerol 3-phosphate [periplasm]
   Genes: WP_091247947.1

53. Phosphatidate transport via ABC system (n-C18:0, periplasm)
   ATP [cytosol] + H2O [cytosol] + 1,2-dioctadecanoyl-sn-glycerol 3-phosphate [cytosol] => ADP [cytosol] + H+ [cytosol] + Phosphate [cytosol] + 1,2-dioctadecanoyl-sn-glycerol 3-phosphate [periplasm]
   Genes: WP_091247947.1

54. Phosphatidate transport via ABC system (n-C18:1, periplasm)
   ATP [cytosol] + H2O [cytosol] + 1,2-dioctadec-11-enoyl-sn-glycerol 3-phosphate [cytosol] => ADP [cytosol] + H+ [cytosol] + Phosphate [cytosol] + 1,2-dioctadec-11-enoyl-sn-glycerol 3-phosphate [periplasm]
   Genes: WP_091247947.1

55. Phenylacetic acid transport via sodium symport MSF
   Sodium [periplasm] + Phenylacetic acid [periplasm] <=> Sodium [cytosol] + Phenylacetic acid [cytosol]

56. Phosphatidylethanolamine transport via ABC system (n-C12:0, periplasm)
   ATP [cytosol] + H2O [cytosol] + Phosphatidylethanolamine (didodecanoyl, n-C12:0) [cytosol] => ADP [cytosol] + H+ [cytosol] + Phosphate [cytosol] + Phosphatidylethanolamine (didodecanoyl, n-C12:0) [periplasm]
   Genes: WP_091245368.1 or WP_091247947.1

57. Phosphatidylethanolamine transport via ABC system (n-C14:0, periplasm)
   ATP [cytosol] + H2O [cytosol] + Phosphatidylethanolamine (ditetradecanoyl, n-C14:0) [cytosol] => ADP [cytosol] + H+ [cytosol] + Phosphate [cytosol] + Phosphatidylethanolamine (ditetradecanoyl, n-C14:0) [periplasm]
   Genes: WP_091247947.1

58. Phosphatidylethanolamine transport via ABC system (n-C14:1, periplasm)
   ATP [cytosol] + H2O [cytosol] + Phosphatidylethanolamine (ditetradec-7-enoyl, n-C14:1) [cytosol] => ADP [cytosol] + H+ [cytosol] + Phosphate [cytosol] + Phosphatidylethanolamine (ditetradec-7-enoyl, n-C14:1) [periplasm]
   Genes: WP_091247947.1

59. Phosphatidylethanolamine transport via ABC system (n-C16:0, periplasm)
   ATP [cytosol] + H2O [cytosol] + Phosphatidylethanolamine (dihexadecanoyl, n-C16:0) [cytosol] => ADP [cytosol] + H+ [cytosol] + Phosphate [cytosol] + Phosphatidylethanolamine (dihexadecanoyl, n-C16:0) [periplasm]
   Genes: WP_091245368.1 or WP_091247947.1

60. Phosphatidylethanolamine transport via ABC system (n-C16:1, periplasm)
   ATP [cytosol] + H2O [cytosol] + Phosphatidylethanolamine (dihexadec-9enoyl, n-C16:1) [cytosol] => ADP [cytosol] + H+ [cytosol] + Phosphate [cytosol] + Phosphatidylethanolamine (dihexadec-9enoyl, n-C16:1) [periplasm]
   Genes: WP_091245368.1 or WP_091247947.1

61. Phosphatidylethanolamine transport via ABC system (n-C18:0, periplasm)
   ATP [cytosol] + H2O [cytosol] + Phosphatidylethanolamine (dioctadecanoyl, n-C18:0) [cytosol] => ADP [cytosol] + H+ [cytosol] + Phosphate [cytosol] + Phosphatidylethanolamine (dioctadecanoyl, n-C18:0) [periplasm]
   Genes: WP_091245368.1 or WP_091247947.1

62. Phosphatidylethanolamine transport via ABC system (n-C18:1, periplasm)
   ATP [cytosol] + H2O [cytosol] + Phosphatidylethanolamine (dioctadec-11-enoyl, n-C18:1) [cytosol] => ADP [cytosol] + H+ [cytosol] + Phosphate [cytosol] + Phosphatidylethanolamine (dioctadec-11-enoyl, n-C18:1) [periplasm]
   Genes: WP_091245368.1 or WP_091247947.1

63. Phosphatidylglycerol transport via ABC system (n-C12:0, periplasm)
   ATP [cytosol] + H2O [cytosol] + Phosphatidylglycerol (didodecanoyl, n-C12:0) [cytosol] => ADP [cytosol] + H+ [cytosol] + Phosphate [cytosol] + Phosphatidylglycerol (didodecanoyl, n-C12:0) [periplasm]
   Genes: WP_091247947.1

64. Phosphatidylglycerol transport via ABC system (n-C14:0, periplasm)
   ATP [cytosol] + H2O [cytosol] + Phosphatidylglycerol (ditetradecanoyl, n-C14:0) [cytosol] => ADP [cytosol] + H+ [cytosol] + Phosphate [cytosol] + Phosphatidylglycerol (ditetradecanoyl, n-C14:0) [periplasm]
   Genes: WP_091247947.1

65. Phosphatidylglycerol transport via ABC system (n-C14:1, periplasm)
   ATP [cytosol] + H2O [cytosol] + Phosphatidylglycerol (ditetradec-7-enoyl, n-C14:1) [cytosol] => ADP [cytosol] + H+ [cytosol] + Phosphate [cytosol] + Phosphatidylglycerol (ditetradec-7-enoyl, n-C14:1) [periplasm]
   Genes: WP_091247947.1

66. Phosphatidylglycerol transport via ABC system (n-C16:0, periplasm)
   ATP [cytosol] + H2O [cytosol] + Phosphatidylglycerol (dihexadecanoyl, n-C16:0) [cytosol] => ADP [cytosol] + H+ [cytosol] + Phosphate [cytosol] + Phosphatidylglycerol (dihexadecanoyl, n-C16:0) [periplasm]
   Genes: WP_091247947.1

67. Phosphatidylglycerol transport via ABC system (n-C16:1, periplasm)
   ATP [cytosol] + H2O [cytosol] + Phosphatidylglycerol (dihexadec-9-enoyl, n-C16:1) [cytosol] => ADP [cytosol] + H+ [cytosol] + Phosphate [cytosol] + Phosphatidylglycerol (dihexadec-9-enoyl, n-C16:1) [periplasm]
   Genes: WP_091247947.1

68. Phosphatidylglycerol transport via ABC system (n-C18:0, periplasm)
   ATP [cytosol] + H2O [cytosol] + Phosphatidylglycerol (dioctadecanoyl, n-C18:0) [cytosol] => ADP [cytosol] + H+ [cytosol] + Phosphate [cytosol] + Phosphatidylglycerol (dioctadecanoyl, n-C18:0) [periplasm]
   Genes: WP_091247947.1

69. Phosphatidylglycerol transport via ABC system (n-C18:1, periplasm)
   ATP [cytosol] + H2O [cytosol] + Phosphatidylglycerol (dioctadec-11-enoyl, n-C18:1) [cytosol] => ADP [cytosol] + H+ [cytosol] + Phosphate [cytosol] + Phosphatidylglycerol (dioctadec-11-enoyl, n-C18:1) [periplasm]
   Genes: WP_091247947.1

70. Protoheme transport via ABC system (periplasm), EC 3.6.3.41
   ATP [cytosol] + H2O [cytosol] + Protoheme [cytosol] => ADP [cytosol] + H+ [cytosol] + Phosphate [cytosol] + Protoheme [periplasm]

71. L-Prolinylglycine (Pro-Gly) transport via ABC system (periplasm)
   ATP [cytosol] + H2O [cytosol] + L-Prolinylglycine [periplasm] => ADP [cytosol] + H+ [cytosol] + Phosphate [cytosol] + L-Prolinylglycine [cytosol]
   Genes: (WP_091237739.1 and WP_091245947.1 and WP_091245949.1 and WP_091245955.1 and WP_091246400.1) or (WP_091240571.1 and WP_091245947.1 and WP_091245949.1 and WP_091245955.1 and WP_091246400.1)

72. L-proline reversible transport via proton symport (periplasm)
   H+ [periplasm] + L-Proline [periplasm] <=> H+ [cytosol] + L-Proline [cytosol]
   Genes: WP_091247090.1

73. Putrescine transport in via proton symport
   H+ [periplasm] + Putrescine [periplasm] => H+ [cytosol] + Putrescine [cytosol]
   Genes: WP_091247272.1

74. Pyridoxamine import
   Pyridoxamine [periplasm] => Pyridoxamine [cytosol]

75. D-ribose transport via ABC system (periplasm), EC 3.6.3.17
   ATP [cytosol] + H2O [cytosol] + D-Ribose [periplasm] => ADP [cytosol] + H+ [cytosol] + Phosphate [cytosol] + D-Ribose [cytosol]
   Genes: WP_091244824.1

76. Salmochelin S4 transport via ABC system periplasm
   ATP [cytosol] + H2O [cytosol] + Salmochelin-S4 [cytosol] => ADP [cytosol] + H+ [cytosol] + Phosphate [cytosol] + Salmochelin-S4 [periplasm]
   Genes: WP_091248954.1

77. Shikimate transport in via proton symport (periplasm)
   H+ [periplasm] + Shikimate [periplasm] => H+ [cytosol] + Shikimate [cytosol]
   Genes: WP_091237655.1 or WP_091247204.1

78. Uracil transport in via proton symport (periplasm)
   H+ [periplasm] + Uracil [periplasm] => H+ [cytosol] + Uracil [cytosol]
   Genes: WP_091250618.1

79. Vanillinproton symport transport
   H+ [periplasm] + Vanillin [periplasm] <=> H+ [cytosol] + Vanillin [cytosol]

80. L-arabinose transport via proton symport (periplasm)
   L-Arabinose [periplasm] + H+ [periplasm] <=> L-Arabinose [cytosol] + H+ [cytosol]
   Genes: WP_091237941.1

81. L-arabinose transport via proton antiport (periplasm)
   L-Arabinose [cytosol] + H+ [periplasm] => H+ [cytosol] + L-Arabinose [periplasm]
   Genes: WP_091237652.1

82. L-arginine transport via ABC system (periplasm), EC 3.6.3.21
   ATP [cytosol] + H2O [cytosol] + L-Arginine [periplasm] => ADP [cytosol] + L-Arginine [cytosol] + H+ [cytosol] + Phosphate [cytosol]
   Genes: WP_091239737.1 and WP_091244250.1

83. L-arginine transport out via proton antiport (cytoplasm to periplasm)
   L-Arginine [cytosol] + H+ [periplasm] => H+ [cytosol] + L-Arginine [periplasm]
   Genes: WP_091240719.1

84. Arsenate reversible transport via symport (periplasm)
   H+ [periplasm] + Arsenate [periplasm] <=> Arsenate [cytosol] + H+ [cytosol]
   Genes: WP_091239092.1

85. Arsenate transporter via sodium antiport (periplasm)
   Arsenate [cytosol] + Sodium [periplasm] => Sodium [cytosol] + Arsenate [periplasm]
   Genes: WP_091246445.1

86. Lysine/Cadaverine antiporter (periplasm)
   1,5-Diaminopentane [cytosol] + H+ [periplasm] + L-Lysine [periplasm] => H+ [cytosol] + L-Lysine [cytosol] + 1,5-Diaminopentane [periplasm]
   Genes: WP_091240300.1

87. L-lysine transport out via proton antiport (cytoplasm to periplasm)
   L-Lysine [cytosol] + H+ [periplasm] => H+ [cytosol] + L-Lysine [periplasm]
   Genes: WP_091240719.1

88. L-lysine transport via ABC system (periplasm), EC 3.6.3.21
   ATP [cytosol] + H2O [cytosol] + L-Lysine [periplasm] => ADP [cytosol] + H+ [cytosol] + L-Lysine [cytosol] + Phosphate [cytosol]
   Genes: WP_091239737.1 and WP_091244250.1

89. D-arabinose transport via proton symport (periplasm)
   H+ [periplasm] + D Arabinose [periplasm] => H+ [cytosol] + D Arabinose [cytosol]
   Genes: WP_091237941.1

90. D-arabinose transport via proton antiport (periplasm)
   H+ [periplasm] + D Arabinose [cytosol] => H+ [cytosol] + D Arabinose [periplasm]
   Genes: WP_091237652.1 or WP_091246386.1

91. Glutathione export via ABC system (cytoplasm to periplasm)
   ATP [cytosol] + Reduced glutathione [cytosol] + H2O [cytosol] => ADP [cytosol] + H+ [cytosol] + Phosphate [cytosol] + Reduced glutathione [periplasm]
   Genes: WP_091238010.1

92. Reduced glutathione via ABC system (periplasm)
   ATP [cytosol] + H2O [cytosol] + Reduced glutathione [periplasm] => ADP [cytosol] + Reduced glutathione [cytosol] + H+ [cytosol] + Phosphate [cytosol]
   Genes: (WP_091239171.1 and WP_091240571.1 and WP_091245128.1 and WP_091245132.1) or (WP_091239471.1 and WP_091240571.1 and WP_091240967.1 and WP_091245128.1) or (WP_091239471.1 and WP_091240571.1 and WP_091245128.1 and WP_091245132.1)

93. Melibiose transport in via symport (periplasm)
   H+ [periplasm] + Melibiose [periplasm] => H+ [cytosol] + Melibiose [cytosol]
   Genes: WP_091242385.1

94. Melibiose transport in via antiport (periplasm)
   Melibiose [cytosol] + H+ [periplasm] => H+ [cytosol] + Melibiose [periplasm]
   Genes: WP_091237652.1

95. Spermidine transport via ABC system (periplasm), EC 3.6.3.31
   ATP [cytosol] + H2O [cytosol] + Spermidine [periplasm] => ADP [cytosol] + H+ [cytosol] + Phosphate [cytosol] + Spermidine [cytosol]

96. Spermidine transport out via proton antiport (periplasm)
   Spermidine [cytosol] + H+ [periplasm] => H+ [cytosol] + Spermidine [periplasm]
   Genes: (WP_091241733.1 and WP_091250253.1) or (WP_091241737.1 and WP_091250253.1)

Genes: WP_091244020.1, WP_091247355.1, WP_091250023.1, WP_091237739.1, WP_091245947.1, WP_091245949.1, WP_091245955.1, WP_091246400.1, WP_091239464.1, WP_091239468.1, WP_091240571.1, WP_091241874.1, WP_091245090.1, WP_091237778.1, WP_091237941.1, WP_091237652.1, WP_091239737.1, WP_091244250.1, WP_091240719.1, WP_091246445.1, WP_091239092.1, WP_091242511.1, WP_091240300.1, WP_091241612.1, WP_091241694.1, WP_091247090.1, WP_091239730.1, WP_091244253.1, WP_091246386.1, WP_091238341.1, WP_091248954.1, WP_091243919.1, WP_091241855.1, WP_091238010.1, WP_091239171.1, WP_091245128.1, WP_091245132.1, WP_091239471.1, WP_091240967.1, WP_091247296.1, WP_091242385.1, WP_091247947.1, WP_091245368.1, WP_091247272.1, WP_091244824.1, WP_091237655.1, WP_091247204.1, WP_091241733.1, WP_091250253.1, WP_091241737.1, WP_091250618.1